A KEGG organism pathway
Organism: Archaeoglobus sulfaticallidus (Prokaryotes > Archaea > Methanobacteriota > Archaeoglobus)
The steps and any description are KEGG's general ones. This genome's genes are matched to them by orthology.

[Reactions]
* UDP-alpha-D-galactose <=> UDP-glucose. UDP-glucose <=> UDP-alpha-D-galactose (R00291, EC 5.1.3.2). Catalysed by UDP-glucose 4-epimerase: Asulf_00058, Asulf_02071, Asulf_00577, Asulf_02070.
* D-Glucose 1-phosphate <=> alpha-D-Glucose 6-phosphate (R00959, EC 5.4.2.2). Catalysed by phosphomannomutase / phosphoglucomutase: Asulf_00240.

Name of this pathway: Galactose metabolism - Archaeoglobus sulfaticallidus
KEGG pathway ast00052
Class: Metabolism > Carbohydrate metabolism
